One subsystem of EMBL GEMs Sediminibacillus albus CGMCC 1 6502, a genome-scale metabolic model of Sediminibacillus albus CGMCC 1 6502: 12 reactions and 2 genes.
The model file names no subsystems; reactions are grouped by the subsystem or pathway that their identifiers have in BiGG, VMH, KEGG or MetaCyc, so a group may be only a fragment of its pathway.

reaction | equation | compartment | EC | gene rule | PMID
3-methylbutanoic acid transport via diffusion (extracellular to periplasm) | 3-Methylbutanoic acid [extracellular space] <=> 3-Methylbutanoic acid [periplasm] | several | - | WP_093216260.1 | -
4-hydroxybenzaldehyde transport via diffusion (extracellular to periplasm) | 4-Hydroxybenzaldehyde [extracellular space] <=> 4-Hydroxybenzaldehyde [periplasm] | several | - | WP_093216260.1 | -
4-Hydroxybenzoate transport (extracellular) | 4-Hydroxybenzoate [extracellular space] <=> 4-Hydroxybenzoate [periplasm] | several | - | WP_093216260.1 | -
Benzyl alcohol transport via diffusion (extraorganism to periplasm) | Benzyl alcohol [periplasm] <=> Benzyl alcohol [extracellular space] | several | - | WP_093216260.1 | -
Deoxyadenosine transport via diffusion (extracellular to periplasm) | Deoxyadenosine [extracellular space] <=> Deoxyadenosine [periplasm] | several | - | - | -
Deoxycytidine transport via diffusion (extracellular to periplasm) | Deoxycytidine [extracellular space] <=> Deoxycytidine [periplasm] | several | - | - | -
Deoxyuridine transport via diffusion (extracellular to periplasm) | Deoxyuridine [extracellular space] <=> Deoxyuridine [periplasm] | several | - | - | -
Guanine transport via diffusion (extracellular to periplasm) | Guanine [extracellular space] <=> Guanine [periplasm] | several | - | WP_093216260.1 | -
4-hydroxyphenylacetate transport via diffusion (extracellular to periplasm) | 4-Hydroxyphenylacetate [extracellular space] <=> 4-Hydroxyphenylacetate [periplasm] | several | - | WP_093214119.1 | -
Oxalate:Formate antiporter (extracellular to periplasm) | Oxalate [extracellular space] <=> Oxalate [periplasm] | several | - | WP_093216260.1 | -
Protoheme transport irreversible out via diffusion (periplasm to extracellular) | Protoheme [periplasm] => Protoheme [extracellular space] | several | - | - | -
Toluene  outer membrane porin transport | Toluene [extracellular space] <=> Toluene [periplasm] | several | - | WP_093216260.1 | -

Genes: WP_093216260.1, WP_093214119.1

Subsystem: Transport, Outer Membrane